# Starch and sucrose metabolism - Melitaea cinxia (Glanville fritillary)
KEGG pathway mcix00500
Organism: Melitaea cinxia (Glanville fritillary) (Eukaryotes > Animals > Insects > Lepidoptera)
Projected from a reference pathway through KEGG orthologs, so not all of it need apply to this organism.
Class: Metabolism > Carbohydrate metabolism

[Glycogen degradation, glycogen => glucose-6P (module M00855, complete in this genome)]
1) Starch => D-Glucose 1-phosphate. Starch + Orthophosphate <=> Amylose + D-Glucose 1-phosphate (R02111, EC 2.4.1.1). Catalysed by glycogen phosphorylase: Glyp (123655592); glycogen debranching enzyme: 123654815.
2) D-Glucose 1-phosphate <=> D-Glucose 6-phosphate (R08639, EC 5.4.2.2). Catalysed by phosphoglucomutase: Pgm1 (123660311).

[Glycogen biosynthesis, glucose-1P => glycogen/starch (module M00854, partly present)]
1) D-Glucose 1-phosphate => UDP-glucose. UTP + D-Glucose 1-phosphate <=> Diphosphate + UDP-glucose (R00289, EC 2.7.7.9). Catalysed by UTP--glucose-1-phosphate uridylyltransferase: UGP (123664090).
2) UDP-glucose => Amylose. UDP-glucose + Amylose <=> UDP + Amylose (R00292, EC 2.4.1.11). Catalysed by glycogen synthase: GlyS (123668322).
3) From the substrate of step 1: D-Glucose 1-phosphate => ADP-glucose. Reaction R00948. No gene is listed for this step.
4) ADP-glucose => Amylose. Reaction R02421. No gene is listed for this step.
5) Amylose <=> Starch (R02110, EC 2.4.1.18). Catalysed by 1,4-alpha-glucan branching enzyme: AGBE (123660684).

[Further reactions]
* D-Glucose => D-Glucose 6-phosphate. ATP + D-Glucose <=> ADP + D-Glucose 6-phosphate (R00299, EC 2.7.1.1). Catalysed by hexokinase: Hex-A (123658480), 123666378.
* D-Glucose 6-phosphate => D-Glucose. D-Glucose 6-phosphate + H2O <=> D-Glucose + Orthophosphate (R00303, EC 3.1.3.9). Catalysed by glucose-6-phosphatase: G6P (123667994).
* alpha,alpha-Trehalose => D-Glucose. alpha,alpha-Trehalose + H2O <=> 2 D-Glucose (R00010, EC 3.2.1.28). Catalysed by alpha,alpha-trehalase: Treh-2 (123666528).
* D-Glucose 6-phosphate <=> D-Fructose 6-phosphate (R00771, EC 5.3.1.9). Catalysed by glucose-6-phosphate isomerase: Pgi (123665606).
* UDP-glucose + D-Glucose 6-phosphate => alpha,alpha'-Trehalose 6-phosphate. UDP-glucose + alpha-D-Glucose 6-phosphate <=> UDP + alpha,alpha'-Trehalose 6-phosphate (R02737, EC 2.4.1.15). Catalysed by trehalose 6-phosphate synthase/phosphatase: Tps1 (123655880).
* alpha,alpha'-Trehalose 6-phosphate => alpha,alpha-Trehalose. alpha,alpha'-Trehalose 6-phosphate + H2O <=> alpha,alpha-Trehalose + Orthophosphate (R02778, EC 3.1.3.12). Catalysed by trehalose 6-phosphate synthase/phosphatase: Tps1.
* Starch <=> Dextrin + Maltose (R02112, EC 3.2.1.1). Catalysed by alpha-amylase: 123656301, 123661389.
* Maltose => D-Glucose. Maltose + H2O <=> 2 D-Glucose (R00028, EC 3.2.1.20). Catalysed by alpha-glucosidase: 123654204, 123657914, 123668807, 123669236, 123669238, 123669239, 123669682; lysosomal alpha-glucosidase: 123658906, 123659820.
* Maltodextrin => Maltose. Maltodextrin + H2O <=> Maltose (R11262, EC 3.2.1.1). Catalysed by alpha-amylase: 123656301, 123661389.
* Sucrose => D-Glucose + D-Fructose. Sucrose + H2O <=> D-Fructose + D-Glucose (R00801, EC 3.2.1.20, 3.2.1.26). Catalysed by alpha-glucosidase: 123654204, 123657914, 123668807, 123669236, 123669238, 123669239, 123669682; beta-fructofuranosidase: 123669962; lysosomal alpha-glucosidase: 123658906, 123659820.
* D-Fructose => D-Fructose 6-phosphate. ATP + D-Fructose <=> ADP + D-Fructose 6-phosphate (R00760, EC 2.7.1.1). Catalysed by hexokinase: Hex-A, 123666378.
* Sucrose 6-phosphate => D-Fructose + D-Glucose 6-phosphate. Sucrose 6-phosphate + H2O <=> D-Fructose + D-Glucose 6-phosphate (R03921, EC 3.2.1.26). Catalysed by beta-fructofuranosidase: 123669962.

[Other genes on the map]
* Pgm2a (123655961): phosphoglucomutase-2 [K15779; EC 5.4.2.2, 5.4.2.7]

[Modules complete in this genome]
* Glycogen degradation, glycogen => glucose-6P (M00855)
